Lysine biosynthesis - Sulfitobacter rhodophyticola
KEGG pathway srhd00300
Organism: Sulfitobacter rhodophyticola (Prokaryotes > Bacteria > Alphaproteobacteria > Sulfitobacter)
Projected from a reference pathway through KEGG orthologs, so not all of it need apply to this organism.
Only part of this genome's gene assignments is listed here.
Class: Metabolism > Amino acid metabolism

[Reactions]
  (2S,4S)-4-Hydroxy-2,3,4,5-tetrahydrodipicolinate => 2,3,4,5-Tetrahydrodipicolinate. 2,3,4,5-Tetrahydrodipicolinate + NAD+ + H2O <=> (2S,4S)-4-Hydroxy-2,3,4,5-tetrahydrodipicolinate + NADH + H+ (R04198, EC 1.17.1.8). Catalysed by 4-hydroxy-tetrahydrodipicolinate reductase: dapB (AB4X18_15805).
  (2S,4S)-4-Hydroxy-2,3,4,5-tetrahydrodipicolinate => 2,3,4,5-Tetrahydrodipicolinate. 2,3,4,5-Tetrahydrodipicolinate + NADP+ + H2O <=> (2S,4S)-4-Hydroxy-2,3,4,5-tetrahydrodipicolinate + NADPH + H+ (R04199, EC 1.17.1.8). Catalysed by 4-hydroxy-tetrahydrodipicolinate reductase: dapB.
  2,3,4,5-Tetrahydrodipicolinate => N-Succinyl-2-L-amino-6-oxoheptanedioate. Succinyl-CoA + 2,3,4,5-Tetrahydrodipicolinate + H2O <=> CoA + N-Succinyl-2-L-amino-6-oxoheptanedioate (R04365, EC 2.3.1.117). Catalysed by 2,3,4,5-tetrahydropyridine-2,6-dicarboxylate N-succinyltransferase: dapD (AB4X18_15990).
  N-Succinyl-2-L-amino-6-oxoheptanedioate <=> N-Succinyl-LL-2,6-diaminoheptanedioate. N-Succinyl-LL-2,6-diaminoheptanedioate + 2-Oxoglutarate <=> N-Succinyl-2-L-amino-6-oxoheptanedioate + L-Glutamate (R04475, EC 2.6.1.17). Catalysed by acetylornithine/N-succinyldiaminopimelate aminotransferase: AB4X18_21545.
